Hydrogen sulfide biosynthesis in Streptosporangium becharense

Class: Sulfur metabolism. Proteins placed by automatic annotation (unreviewed entries).

Sub-pathway: sulfite from sulfate
Step 1 of 3: sulfate adenylyltransferase (EC 2.7.7.4). Genes: cysN (F4562_004112, A0A7W9MHL2)
  sulfate + ATP + H(+) = adenosine 5'-phosphosulfate + diphosphate [RHEA:18133]
Step 2 of 3: adenylyl-sulfate kinase (EC 2.7.1.25). Genes: cysC (F4562_004122, A0A7W9III5)
  adenosine 5'-phosphosulfate + ATP = 3'-phosphoadenylyl sulfate + ADP + H(+) [RHEA:24152]
